Polyprenyl Metabolism in Bifidobacterium magnum LMG 11591
Subsystem of EMBL GEMs Bifidobacterium magnum LMG 11591, a genome-scale metabolic model of Bifidobacterium magnum LMG 11591. It holds 5 reactions and 2 genes.
The model file names no subsystems; reactions are grouped by the subsystem or pathway that their identifiers have in BiGG, VMH, KEGG or MetaCyc, so a group may be only a fragment of its pathway.

- Farnesyl diphosphate + 7 Isopentenyl diphosphate -> 7 Diphosphate + (E,E,E,E,E,E,E,Z,Z) Decaprenyl diphosphate in the cytosol. DCPDPS, no gene assigned.
- Isopentenyl diphosphate + (E,E,E,E,E,E,E,Z,Z) Decaprenyl diphosphate -> Diphosphate + Undecaprenyl diphosphate in the cytosol. UDPDPS2, encoded by WP_022859550.1.
- Farnesyl diphosphate + 7 Isopentenyl diphosphate -> 7 Diphosphate + All trans Decaprenyl diphosphate in the cytosol. Decaprenyl synthase (EC 2.5.1.91), no gene assigned.
- Isopentenyl diphosphate + All trans Decaprenyl diphosphate -> Diphosphate + Undecaprenyl diphosphate in the cytosol. Undecaprenyl-diphosphate synthase, encoded by WP_022859550.1.
- 2-C-methyl-D-erythritol 2,4-cyclodiphosphate + H+ -> 1-hydroxy-2-methyl-2-(E)-butenyl 4-diphosphate + H2O in the cytosol. 2C-methyl-D-erythritol 2,4 cyclodiphosphate dehydratase, encoded by WP_022859547.1.

Genes: WP_022859547.1, WP_022859550.1